# Ascorbate and aldarate metabolism - Abiotrophia defectiva
KEGG pathway adc00053
Organism: Abiotrophia defectiva (Prokaryotes > Bacteria > Bacilli > Abiotrophia)
Derived from the reference map by orthology, which does not show that the pathway is active here.
Only part of this genome's gene assignments is listed here.
Class: Metabolism > Carbohydrate metabolism

Ascorbate degradation, ascorbate => D-xylulose-5P (module M00550, complete in this genome):
Step 1: Ascorbate => L-Ascorbate 6-phosphate. Protein N(pi)-phospho-L-histidine + Ascorbate <=> Protein histidine + L-Ascorbate 6-phosphate (R07671, EC 2.7.1.194). Catalysed by ascorbate PTS system EIIA or EIIAB component: FOC79_05775, FOC79_07595; ascorbate PTS system EIIB component: FOC79_05780, FOC79_07605; ascorbate PTS system EIIC component: FOC79_05785.
Step 2: L-Ascorbate 6-phosphate => 3-Dehydro-L-gulonate 6-phosphate. L-Ascorbate 6-phosphate + H2O <=> 3-Dehydro-L-gulonate 6-phosphate (R07677, EC 3.1.1.-). Catalysed by L-ascorbate 6-phosphate lactonase: ulaG (FOC79_07590).
Step 3: 3-Dehydro-L-gulonate 6-phosphate => L-Xylulose 5-phosphate. 3-Dehydro-L-gulonate 6-phosphate + H+ <=> L-Xylulose 5-phosphate + CO2 (R07125, EC 4.1.1.85). Catalysed by 3-dehydro-L-gulonate-6-phosphate decarboxylase: FOC79_07610.
Step 4: L-Xylulose 5-phosphate => L-Ribulose 5-phosphate. L-Ribulose 5-phosphate <=> L-Xylulose 5-phosphate (R03244, EC 5.1.3.22). Catalysed by L-ribulose-5-phosphate 3-epimerase: FOC79_07615.
Step 5: L-Ribulose 5-phosphate <=> D-Xylulose 5-phosphate (R05850, EC 5.1.3.4). Catalysed by L-ribulose-5-phosphate 4-epimerase: araD (FOC79_07620).

Modules complete in this genome:
* Ascorbate degradation, ascorbate => D-xylulose-5P (M00550)
